Organism: Lentilactobacillus hilgardii DSM 20176 = ATCC 8290. Proteins placed by automatic annotation (unreviewed entries).

Other members. Genes: lspA (HMPREF0519_2217, C0XLV6)

Pathway: lipoprotein biosynthesis (signal peptide cleavage) (protein modification) in Lentilactobacillus hilgardii DSM 20176 = ATCC 8290.
